Carbon fixation in photosynthetic organisms - Floricoccus penangensis
KEGG pathway fpen00710
Organism: Floricoccus penangensis (Prokaryotes > Bacteria > Bacilli > Floricoccus)
Projected from a reference pathway through KEGG orthologs, so not all of it need apply to this organism.
Only part of this genome's gene assignments is listed here.
Class: Metabolism > Energy metabolism

Reactions:
* 3-Phospho-D-glyceroyl phosphate => D-Glyceraldehyde 3-phosphate. D-Glyceraldehyde 3-phosphate + Orthophosphate + NAD+ <=> 3-Phospho-D-glyceroyl phosphate + NADH + H+ (R01061, EC 1.2.1.12). Catalysed by glyceraldehyde 3-phosphate dehydrogenase (phosphorylating): gap (KIW23_09280).
* D-Glyceraldehyde 3-phosphate <=> Glycerone phosphate (R01015, EC 5.3.1.1). Catalysed by triosephosphate isomerase (TIM): tpiA (KIW23_08405).
* D-Fructose 1,6-bisphosphate => D-Fructose 6-phosphate. D-Fructose 1,6-bisphosphate + H2O <=> D-Fructose 6-phosphate + Orthophosphate (R00762, EC 3.1.3.11). Catalysed by fructose-1,6-bisphosphatase III: KIW23_04540.
* D-Fructose 6-phosphate + D-Glyceraldehyde 3-phosphate <=> D-Erythrose 4-phosphate + D-Xylulose 5-phosphate (R01067, EC 2.2.1.1). Catalysed by transketolase: tkt (KIW23_07080).
* Sedoheptulose 7-phosphate + D-Glyceraldehyde 3-phosphate <=> D-Ribose 5-phosphate + D-Xylulose 5-phosphate (R01641, EC 2.2.1.1). Catalysed by transketolase: tkt.
* D-Ribose 5-phosphate <=> D-Ribulose 5-phosphate (R01056, EC 5.3.1.6). Catalysed by ribose 5-phosphate isomerase A: rpiA (KIW23_02185).
* Oxaloacetate => Phosphoenolpyruvate. ATP + Oxaloacetate <=> ADP + Phosphoenolpyruvate + CO2 (R00341, EC 4.1.1.49). Catalysed by phosphoenolpyruvate carboxykinase (ATP): KIW23_04755.
